One subsystem of iWV1314 (panAsp-GEM), a genome-scale metabolic model of Aspergillus oryzae: 5 reactions and 3 genes.

1. Spontaneous conversion
   D-glucose <=> 0.66667 beta-D-glucose + 0.33333 alpha-D-glucose  (extracellular space)

2. Spontaneous conversion
   D-glucose <=> 0.66667 beta-D-glucose + 0.33333 alpha-D-glucose  (cytosol)

3. Aldose 1-epimerase, EC 5.1.3.3
   alpha-D-glucose <=> beta-D-glucose  (cytosol)
   Genes: AO090020000042

4. Aldose 1-epimerase, EC 5.1.3.3
   alpha-D-glucose <=> beta-D-glucose  (cytosol)
   Genes: AO090012000809

5. Aldose 1-epimerase, EC 5.1.3.3
   alpha-D-glucose <=> beta-D-glucose  (cytosol)
   Genes: AO090023000671

Genes: AO090020000042, AO090012000809, AO090023000671

Subsystem: Glucose conversion